Betaine biosynthesis via choline pathway in Vibrio rumoiensis 1S-45

Class: Amine and polyamine biosynthesis. Proteins placed by automatic annotation (unreviewed entries).

Sub-pathway: betaine from betaine aldehyde
Step 1 of 1: betaine-aldehyde dehydrogenase (EC 1.2.1.8); choline dehydrogenase (EC 1.1.99.1). Genes: betA (A1QC_05635, A0A1E5E4S5)
  betaine aldehyde + NAD(+) + H2O = glycine betaine + NADH + 2 H(+) [RHEA:15305]
  choline + A = betaine aldehyde + AH2 [RHEA:17433]
Step 1 of 1: betaine-aldehyde dehydrogenase (EC 1.2.1.8). Genes: betB (A1QC_05630, A0A1E5E4R9)
  betaine aldehyde + NAD(+) + H2O = glycine betaine + NADH + 2 H(+) [RHEA:15305]
  betaine aldehyde + NADP(+) + H2O = glycine betaine + NADPH + 2 H(+) [RHEA:30067]

Not placed at a step:
Other members. Genes: betI (A1QC_05625, A0A1E5E4S1)
